Chromatin organisation > DNA methylation > RNA-directed DNA methylation (RdDM) pathway
Acer truncatum, MapMan bin assignment (PLAZA 5.0)

Identifier: 12.5.1
Parent bin: Chromatin organisation > DNA methylation
Child terms with annotated genes: Chromatin organisation > DNA methylation > RNA-directed DNA methylation (RdDM) pathway > methyl-DNA-binding factor (SUVH2/9) (1); Chromatin organisation > DNA methylation > RNA-directed DNA methylation (RdDM) pathway > RDR2-polymerase accessory protein (CLSY1/2) (1); Chromatin organisation > DNA methylation > RNA-directed DNA methylation (RdDM) pathway > de novo DNA methylase (DRM) (1); Chromatin organisation > DNA methylation > RNA-directed DNA methylation (RdDM) pathway > ribonuclease (RTL2) (1); Chromatin organisation > DNA methylation > RNA-directed DNA methylation (RdDM) pathway > siRNA-integrating factor (AGO) (2); Chromatin organisation > DNA methylation > RNA-directed DNA methylation (RdDM) pathway > DNA methylation accessory complex (DDR) (7); Chromatin organisation > DNA methylation > RNA-directed DNA methylation (RdDM) pathway > non-canonical RdDM pathway (3); Chromatin organisation > DNA methylation > RNA-directed DNA methylation (RdDM) pathway > downstream SUVH-DNAJ methylation reader complex (4); Chromatin organisation > DNA methylation > RNA-directed DNA methylation (RdDM) pathway > auxiliary factor (MORC) (6); Chromatin organisation > DNA methylation > RNA-directed DNA methylation (RdDM) pathway > stabilization factor (SGS3) (1); Chromatin organisation > DNA methylation > RNA-directed DNA methylation (RdDM) pathway > regulatory protein (IDN/IDP) (9); Chromatin organisation > DNA methylation > RNA-directed DNA methylation (RdDM) pathway > RNA polymerase-V auxiliary factor (KTF1/SPT5L) (1); Chromatin organisation > DNA methylation > RNA-directed DNA methylation (RdDM) pathway > RNA polymerase-IV/V auxiliary factor (RDM4) (1); Chromatin organisation > DNA methylation > RNA-directed DNA methylation (RdDM) pathway > RNA polymerase-IV-positioning factor (SHH) (3); Chromatin organisation > DNA methylation > RNA-directed DNA methylation (RdDM) pathway > endoribonuclease (DCL3) (1); Chromatin organisation > DNA methylation > RNA-directed DNA methylation (RdDM) pathway > ssRNA polymerase (RDR2) (1)

Chromatin organisation > DNA methylation > RNA-directed DNA methylation (RdDM) pathway > methyl-DNA-binding factor (SUVH2/9) (1):
- Atru.chr4.1897

Chromatin organisation > DNA methylation > RNA-directed DNA methylation (RdDM) pathway > RDR2-polymerase accessory protein (CLSY1/2) (1):
Atru.chr12.108

Chromatin organisation > DNA methylation > RNA-directed DNA methylation (RdDM) pathway > de novo DNA methylase (DRM) (1):
Atru.chr6.2336

Chromatin organisation > DNA methylation > RNA-directed DNA methylation (RdDM) pathway > ribonuclease (RTL2) (1):
- Atru.chr2.3497

Chromatin organisation > DNA methylation > RNA-directed DNA methylation (RdDM) pathway > siRNA-integrating factor (AGO) (2):
- Atru.chr6.3266
- Atru.chr3.2883

Chromatin organisation > DNA methylation > RNA-directed DNA methylation (RdDM) pathway > DNA methylation accessory complex (DDR) (7):
- Atru.chr1.2916
- Atru.chr1.2920
- Atru.chr12.2212
- Atru.chr4.2392
- Atru.chr4.2417
- Atru.chr5.3086
- Atru.chr7.913

Chromatin organisation > DNA methylation > RNA-directed DNA methylation (RdDM) pathway > non-canonical RdDM pathway (3):
Atru.chr10.596, Atru.chr3.765, Atru.chr5.3136

Chromatin organisation > DNA methylation > RNA-directed DNA methylation (RdDM) pathway > downstream SUVH-DNAJ methylation reader complex (4):
Atru.chr13.1019, Atru.chr1.1531, Atru.chr1.1535, Atru.chr6.1249

Chromatin organisation > DNA methylation > RNA-directed DNA methylation (RdDM) pathway > auxiliary factor (MORC) (6):
- Atru.chr11.2382
- Atru.chr12.2337
- Atru.chr3.57
- Atru.chr3.744
- Atru.chr6.1870
- Atru.chr9.2515

Chromatin organisation > DNA methylation > RNA-directed DNA methylation (RdDM) pathway > stabilization factor (SGS3) (1):
Atru.chr3.1464

Chromatin organisation > DNA methylation > RNA-directed DNA methylation (RdDM) pathway > regulatory protein (IDN/IDP) (9):
Atru.chr11.1941, Atru.chr12.429, Atru.chr12.430, Atru.chr3.3857, Atru.chr3.3927, Atru.chr3.3928, Atru.chr5.316, Atru.chr6.24, Atru.chr6.25

Chromatin organisation > DNA methylation > RNA-directed DNA methylation (RdDM) pathway > RNA polymerase-V auxiliary factor (KTF1/SPT5L) (1):
Atru.chr12.877

Chromatin organisation > DNA methylation > RNA-directed DNA methylation (RdDM) pathway > RNA polymerase-IV/V auxiliary factor (RDM4) (1):
Atru.chr5.2170

Chromatin organisation > DNA methylation > RNA-directed DNA methylation (RdDM) pathway > RNA polymerase-IV-positioning factor (SHH) (3):
- Atru.chr2.2378
- Atru.chr1.3516
- Atru.chr7.2061

Chromatin organisation > DNA methylation > RNA-directed DNA methylation (RdDM) pathway > endoribonuclease (DCL3) (1):
- Atru.chr7.1826

Chromatin organisation > DNA methylation > RNA-directed DNA methylation (RdDM) pathway > ssRNA polymerase (RDR2) (1):
- Atru.chr9.2434
